Nucleotide excision repair - Corynebacterium hadale
KEGG pathway chad03420
Organism: Corynebacterium hadale (Prokaryotes > Bacteria > Actinomycetota > Corynebacterium)
Projected from a reference pathway through KEGG orthologs, so not all of it need apply to this organism.
Class: Genetic Information Processing > Replication and repair

Nucleotide excision repair (NER) is a mechanism to recognize and repair bulky DNA damage caused by compounds, environmental carcinogens, and exposure to UV-light. In humans hereditary defects in the NER pathway are linked to at least three diseases: xeroderma pigmentosum (XP), Cockayne syndrome (CS), and trichothiodystrophy (TTD). The repair of damaged DNA involves at least 30 polypeptides within two different sub-pathways of NER known as transcription-coupled repair (TCR-NER) and global genome repair (GGR-NER). TCR refers to the expedited repair of lesions located in the actively transcribed strand of genes by RNA polymerase II (RNAP II). In GGR-NER the first step of damage recognition involves XPC-hHR23B complex together with XPE complex (in prokaryotes, uvrAB complex). The following steps of GGR-NER and TCR-NER are similar.

Genes:
* mfd (CHAD_04210): Transcription-repair-coupling factor [K03723; EC 5.6.2.4]
* uvrA1 (CHAD_05815): UvrABC system protein A [K03701]
* uvrA2 (CHAD_07860): UvrABC system protein A [K03701]
* uvrB (CHAD_05785): UvrABC system protein B [K03702]
* uvrC (CHAD_06570): UvrABC system protein C [K03703]
* uvrD2 (CHAD_03085): ATP-dependent DNA helicase UvrD1 [K03657; EC 5.6.2.4]
* uvrD3 (CHAD_03100): ATP-dependent DNA helicase UvrD2 [K03657; EC 5.6.2.4]
* uvrD4 (CHAD_03685): ATP-dependent DNA helicase UvrD1 [K03657; EC 5.6.2.4]
* polA2 (CHAD_05725): DNA polymerase I [K02335; EC 2.7.7.7]
* ligA (CHAD_05355): DNA ligase [K01972; EC 6.5.1.2]
* CHAD_03415: Type III restriction enzyme, res subunit [K10843; EC 5.6.2.4]
